Organism: Mus musculus
Source: TargetScanHuman 8.0
Method: default predictions from seed matches in 3' UTRs; a lower score predicts stronger repression; sites lie in this species' sequence aligned to the human 3' UTR, and genes are matched by the human symbol

Cumulative weighted context++ score -0.4 or lower (12):
Zfp655 Clk3 Cplx3 Lyn Npm3 Kcnj13 Nptn Foxj3 Tusc3 Sh3bgrl3 Neto1 Icam4

Score from -0.4 to -0.2 (41):
- Crim1 (cysteine rich transmembrane BMP regulator 1)
- Hoxc8 (homeobox C8)
- Gpx1 (glutathione peroxidase 1)
- Adcy3 (adenylate cyclase 3)
- Rab30 (RAB30, member RAS oncogene family)
- Pgk1 (phosphoglycerate kinase 1)
- Zfp710 (zinc finger protein 710)
- Kyat3 (kynurenine aminotransferase 3)
- Dnajb5 (DnaJ heat shock protein family (Hsp40) member B5)
- Gpx3 (glutathione peroxidase 3)
- Lrrc14 (leucine rich repeat containing 14)
- Pabir1 (PP2A A alpha (PPP2R1A) and B55A (PPP2R2A) interacting phosphatase regulator 1)
- Arglu1 (arginine and glutamate rich 1)
- U2af1l4 (U2 small nuclear RNA auxiliary factor 1-like 4)
- Hrh1 (histamine receptor H1)
- Nup43 (nucleoporin 43)
- Nedd8 (neural precursor cell expressed, developmentally down-regulated gene 8)
- Lrrc57 (leucine rich repeat containing 57)
- Pafah1b2 (platelet-activating factor acetylhydrolase, isoform 1b, subunit 2)
- Kcnd1 (potassium voltage-gated channel, Shal-related family, member 1)
- Srrm2 (serine/arginine repetitive matrix 2)
- H3f3a (H3.3 histone A)
- Tomm40 (translocase of outer mitochondrial membrane 40)
- Trpa1 (transient receptor potential cation channel, subfamily A, member 1)
- Bcl7a (B cell CLL/lymphoma 7A)
- Otof (otoferlin)
- Zfp532 (zinc finger protein 532)
- Nfib (nuclear factor I/B)
- Lcor (ligand dependent nuclear receptor corepressor)
- Lcmt2 (leucine carboxyl methyltransferase 2)
- Nxf1 (nuclear RNA export factor 1)
- Kpna1 (karyopherin subunit alpha 1)
- C8orf82
- Nup214 (nucleoporin 214)
- Pcsk5 (proprotein convertase subtilisin/kexin type 5)
- Gprasp1 (G protein-coupled receptor associated sorting protein 1)
- Epc1 (enhancer of polycomb homolog 1)
- Pianp (PILR alpha associated neural protein)
- Zeb1 (zinc finger E-box binding homeobox 1)
- Trpm3 (transient receptor potential cation channel, subfamily M, member 3)
- Ywhae (tyrosine 3-monooxygenase/tryptophan 5-monooxygenase activation protein, epsilon polypeptide)

Score weaker than -0.2, or not scored (177):
Tead1, Sptbn2, Rtn4ip1, Jmjd8, Grap2, Hpcal4, Sgms2, Bhlhe41, Adgrl1, SLC22A9, Pde4d, AC079210.1, Mark4, Brd7, Tm9sf3, Shisa7, Tnrc6b, Ttc5, Pigg, Zfp207, RP11-343C2.12, Hr, Hacd3, Abat, Strn4,
Kpna3, Pip4p2, Atxn1l, Maml2, App, Harbi1, Zfp609, Casd1, Nle1, Srcap, Add1, Zswim5, C6orf47, Ckap4, Sema6c, Cc2d1b, Tfip11, Dsel, Sufu, Smg1, Cad, Usp15, Pdgfa, Arid1a, Plekho2,
Eif4e, Hspd1, Dlgap3, Melk, Ptgr3, Adcy2, Hrk, Max, Hspa4l, Bhlha15, Rapgefl1, Emc7, Atp8b2, Med1, Mapk1, Sgip1, Plcg1, Hspa9, Appbp2, Abcc12, Tmem151a, Plxnb2, Setd1a, Tmem178b, Sla,
Padi2, Dennd1a, Relch, Fhip1a, Spry3, Cemip2, Rgp1, Nup85, Gpx5, Myorg, Strbp, Irf2bp2, Hnrnpk, Agpat5, Dpf2, Gdf6, Hnrnpm, Tshz1, Timm22, Chd8, Gid4, Sp8, Tmem218, Matr3, AC079354.1,
APCDD1L, Clcf1, Upf3b, Naaladl1, Pdf, Nup37, Tenm4, Sox4, C10orf76, C1orf210, Enpp1, Colq, Ptrh2, Sertad2, Cdk16, Vti1b, Npm1, Rap2b, S100a16, Tle3, Adamts15, Rsf1, Prmt7, Zranb1, Imp4,
FLJ27365, S1pr1, Hecw2, Cldn11, Maz, Ddx5, Tbx15, Nufip2, Hdgf, Cebpg, Celf2, Foxk2, Serp1, Nkrf, Cep135, Pdk3, Gli1, Rab22a, Dctn3, Prcd, Pcyt1b, Jkamp, Thumpd1, Odf2l, Arhgap35,
Jag1, Mpst, Hmgcr, Lonrf3, Klhl11, C15orf52, Grid1, Pi4kb, Hic2, Il23r, Sh2d4b, Rax, Spred3, Nfyb, Klhl3, AC104841.2, Mcmbp, Abi2, Cers6, Gcfc2, Cnnm4, Kcnip3, Mief1, Btbd9, Frat1,
Slc35f6, Npepps

microRNA family: miR-873a-5p.1/7220-3p (seed CAGGAAC)
Members: mmu-miR-6370 GCAGGAACAGCAAAGGGGAAG; mmu-miR-7220-3p CCAGGAACAAGGUCUCAGUCCGA; mmu-miR-873a-5p.1 GCAGGAACUUGUGAGUCUCCU
